MapMan bin: Cell wall organisation > sporopollenin > biosynthesis > acyl-CoA synthetase (ACS5)
Species: Oryza sativa ssp. indica
Database: MapMan bin assignment (PLAZA 5.0)
Identifier: 21.8.1.3
Parent bin: Cell wall organisation > sporopollenin > biosynthesis

Genes assigned to this bin (1):
- OsR498G0408026400.01
